Pectin degradation in Promicromonospora citrea

Class: Glycan metabolism. Proteins placed by automatic annotation (unreviewed entries).

Sub-pathway: 2-dehydro-3-deoxy-D-gluconate from pectin
Step 4 of 5: 5-dehydro-4-deoxy-D-glucuronate isomerase (EC 5.3.1.17). Genes: kduI (GCM10010102_20560, A0A8H9GGJ0)
  5-dehydro-4-deoxy-D-glucuronate = 3-deoxy-D-glycero-2,5-hexodiulosonate [RHEA:23896]
